TCA cycle in Breznakiella homolactica RmG30

Genome GCF_016616095.2 (Spirochaetota); 9 of 16 orthologous groups present.

- GltA, Citrate synthase (COG0372; EC 2.3.3.16): JFL75_RS05165 (WP_215625620.1, 445 aa)
- AcnA, Aconitase A (COG1048; EC 4.2.1.3): JFL75_RS19910 (WP_215628423.1, 649 aa)
- Icd, Isocitrate dehydrogenase (COG0538; EC 1.1.1.42): JFL75_RS06710 (WP_215625913.1, 399 aa)
- LeuB, Isocitrate dehydrogenase (COG0473; EC 1.1.1.42): JFL75_RS09260 (WP_215626399.1, 378 aa)
- SdhA, Succinate dehydrogenase, flavoprotein subunit (COG1053; EC 1.3.5.1): JFL75_RS00155 (WP_215624688.1, 590 aa), JFL75_RS00795 (WP_215624807.1, 566 aa), JFL75_RS06515 (WP_215625879.1, 644 aa), JFL75_RS07350 (WP_215626029.1, 542 aa), JFL75_RS10105 (WP_215626561.1, 480 aa), JFL75_RS10765 (WP_215628582.1, 515 aa), JFL75_RS10885 (WP_215626717.1, 599 aa), JFL75_RS10910 (WP_215626722.1, 582 aa), JFL75_RS11690 (WP_215626866.1, 484 aa), JFL75_RS13385 (WP_215627176.1, 631 aa), JFL75_RS13615 (WP_215627220.1, 624 aa), JFL75_RS14025 (WP_215627301.1, 624 aa), JFL75_RS14175 (WP_215627329.1, 606 aa)
- SdhB/FrdB, Succinate dehydrogenase, Fe-S protein subunit (COG0479; EC 1.3.5.1): JFL75_RS10970 (WP_215626733.1, 246 aa)
- TtdA, Fumarate hydratase class I, N-terminal domain (COG1951; EC 4.2.1.2): JFL75_RS05400 (WP_215625666.1, 556 aa)
- FumA, Fumarate hydratase class I, C-terminal domain (COG1838; EC 4.2.1.2): JFL75_RS05400 (WP_215625666.1, 556 aa)
- AllD, Malate dehydrogenase (COG2055; EC 1.1.1.37): JFL75_RS06775 (WP_215625923.1, 361 aa)
Not found in this genome: AcnB (COG1049), IcdM (COG2838), SucA (COG0567), SucD (COG0074), SucC (COG0045), FumC (COG0114), Mdh (COG0039)
